Organism: Laceyella sacchari FBKL4.010, genome GCA_002893785.1 (Bacilli); 3 of 3 orthologous groups of one pathway present.

- LipA, Lipoate synthase (COG0320; EC 2.8.1.8): C1X05_03050 (AUS07901.1, 309 aa)
- LipB, Lipoate-protein ligase B (COG0321; EC 2.3.1.181): C1X05_06745 (AUS08561.1, 225 aa)
- LplA, Lipoate-protein ligase A (COG0095; EC 6.3.1.20): C1X05_03470 (AUS07977.1, 330 aa), C1X05_06450 (AUS08504.1, 270 aa)

Pathway or system: Lipoate biosynthesis.
